Organism: Rosa chinensis
Source: RchinensisCyc enzyme list, placed on PMN pathways by enzyme name (computationally predicted pathway/genome database)

Reaction steps:
1. 2'-deoxyadenosine + ATP => H+ + dAMP + ADP (EC 2.7.1.74, 2.7.1.76, 2.7.1.145)
   enzyme: 2'-deoxyadenosine kinase, encoded by RcHm_v2.0_Chr7g0228851
2. ATP + dAMP => ADP + dADP (EC 2.7.4.13, 2.7.4.11)
   no enzyme is linked to this step in the database
3. ATP + dADP => ADP + dATP (EC 2.7.4.6)
   no enzyme is linked to this step in the database
4. 2'-deoxyguanosine + ATP => H+ + dGMP + ADP (EC 2.7.1.74, 2.7.1.113, 2.7.1.145)
   enzyme: 2'-deoxyguanosine kinase, encoded by RcHm_v2.0_Chr7g0228851
5. ATP + dGMP <=> ADP + dGDP (EC 2.7.4.13, 2.7.4.12)
   no enzyme is linked to this step in the database
6. ATP + dGDP => ADP + dGTP (EC 2.7.4.6)
   no enzyme is linked to this step in the database

Genes (1): RcHm_v2.0_Chr7g0228851

Pathway name: purine deoxyribonucleosides salvage

Identifier: PWY-7224
Pathway class: Metabolic Clusters; Purine Nucleotide Salvage
Evidence in the reference record: experimental

Summary (from the reference record of this pathway):
General Background Deoxyribonucleotides are synthesised de novo at the diphosphate level through reduction of the 2’-hydroxyl group of the corresponding ribonucleotides (see adenosine deoxyribonucleotides de novo biosynthesis II and guanosine deoxyribonucleotides de novo biosynthesis II). This reduction is mediated by the key enzyme ribonucleoside-diphosphate reductase. The de novo synthesis of ribonucleotides is very expensive, and organisms have adapted to salvage potential precursors from their environment. Since nucleotides can not be imported into the cell due to the negative charge of the phosphate groups, salvage is limited to free bases and nucleosides. Salvage is very important for many types of organisms and cells. It has been shown that in quiescent or terminally differentiated mammalian cells, resting in the G0 phase, ribonucleotide reductase is not produced due to a block during transcription and the cells rely on salvage for deoxyribonucleotides for DNA repair [PMID 3044582, 1696835]. Similarly, the salvage pathway is the sole provider of deoxyribonucleotides to be used in DNA repair or mitochondrial DNA replication in G1 cells. The deoxyribonucleosides enter through the cell membrane by facilitated diffusion via a low affinity, high capacity, non-concentrative nucleoside carrier protein with a wide specificity, possessed by almost all animal cells [PMID 3048401]. The next step in the salvage pathway is the phosphorylation of the nucleosides to monophosphates. Once phosphorylation occurs, the nucleotides are trapped intracellularly due to their negative charge. About This Pathway The salvage of purine deoxynucleosides to deoxynucleotides is common, but not universal. For example, the yeast Saccharomyces cerevisiae does not have the enzymes that phosphorylate purine deoxynucleosides to deoxynucleoside monophopsphates, and thus is not able to utilize this salvage pathway. Mammalian cells contain four principal nucleoside kinase salvage enzymes, namely deoxycytidine kinase (DCK, EC 2.7.1.74), thymidine kinases 1 and 2 (TK1 and TK2, EC 2.7.1.21), and deoxyguanosine kinase (DGUOK, EC 2.7.1.113). In addition, adenosine kinase (ADK, EC 2.7.1.20) should also be considered a deoxyribonucleoside salvage enzyme, because it is can phosphorylate 2'-deoxyadenosine, although with much lower efficiency that the other enzymes [PMID 7494863]. The phosphorylation of purine deoxyribonucleosides in mammalian cells is mediated predominantly by two of these enzymes, the cytosolic deoxycytidine kinase (DCK) and the mitochondrial deoxyguanosine kinase (DGUOK). The mitochondrial deoxyguanosine kinase is responsible for phosphorylation of purine deoxyribonucleosides in the mitochondrial matrix. It phosphorylate 2'-deoxyguanosine and 2'-deoxyinosine with high affinity (Km < 25 μM) and 2'-deoxyadenosine with lower affinity (Km > 60 μM) [PMID 6295492]. Despite of its name, deoxycytidine kinase catalyzes the phosphorylation of not only 2'-deoxycytidine but also 2'-deoxyadenosine and 2'-deoxyguanosine [PMID 3030413, 7494863]. The enzyme can utilize either ATP or UTP as phosphoryl donors, and based on comparison of in vitro kinetic data of cytarabine phosphorylation by both compounds it has been suggested that UTP is the in vivo relevant donor [PMID 2021937, 1406603]. While there do not appear to exist dedicated enzymes that catalyze the phosphorylation of deoxyribonucleoside 5'-monophosphates to the diphosphate form, the enzymes that catalyze the phosphorylation of ribonucleoside monophosphates, namely adenylate kinase (EC 2.7.4.3) and guanylate kinase (EC 2.7.4.8), appear to also catalyze the reaction with the deoxynucleotides in all species studied so far [PMID 11008000]. Once the diphosphate forms are generated, they are phosphorylated to the triphosphate forms by the broad-substrate range nucleoside-diphosphate kinase (EC 2.7.4.6) [PMID 1659321, 12009894].
